# Galactose metabolism - Phreatobacter aquaticus
KEGG pathway paqt00052
Organism: Phreatobacter aquaticus (Prokaryotes > Bacteria > Alphaproteobacteria > Phreatobacter)
The steps and any description are KEGG's general ones. This genome's genes are matched to them by orthology.
Only part of this genome's gene assignments is listed here.
Class: Metabolism > Carbohydrate metabolism

[Galactose degradation, Leloir pathway, galactose => alpha-D-glucose-1P (module M00632, partly present)]
1) D-Galactose <=> alpha-D-Galactose (R10619, EC 5.1.3.3). Catalysed by aldose 1-epimerase: E8L99_19560.
2) alpha-D-Galactose => alpha-D-Galactose 1-phosphate. Reaction R01092.
3) alpha-D-Galactose 1-phosphate + UDP-glucose <=> UDP-alpha-D-galactose + D-Glucose 1-phosphate. Reaction R00955.
4) UDP-alpha-D-galactose <=> UDP-glucose. UDP-glucose <=> UDP-alpha-D-galactose (R00291, EC 5.1.3.2). Catalysed by UDP-glucose 4-epimerase: E8L99_18495, galE (E8L99_21445).

[Further reactions]
- D-Tagatose 1,6-bisphosphate <=> Glycerone phosphate + D-Glyceraldehyde 3-phosphate (R01069, EC 4.1.2.40). Catalysed by tagatose 1,6-diphosphate aldolase: E8L99_10375.
- D-Glucose 1-phosphate <=> UDP-glucose. UTP + D-Glucose 1-phosphate <=> Diphosphate + UDP-glucose (R00289, EC 2.7.7.9). Catalysed by UTP--glucose-1-phosphate uridylyltransferase: E8L99_02200.
- D-Glucose 1-phosphate <=> alpha-D-Glucose 6-phosphate (R00959, EC 5.4.2.2). Catalysed by phosphomannomutase / phosphoglucomutase: E8L99_11715.
